EMBL GEMs Streptosporangium roseum DSM 43021: Amino Acid Metabolism
Organism: Streptosporangium roseum DSM 43021
3 reactions and 5 genes.
The model file names no subsystems; reactions are grouped by the subsystem or pathway that their identifiers have in BiGG, VMH, KEGG or MetaCyc, so a group may be only a fragment of its pathway.

- L-Alanine + H2O + Nicotinamide adenine dinucleotide => H+ + Nicotinamide adenine dinucleotide - reduced + Ammonium + Pyruvate in the cytosol. L-alanine dehydrogenase (EC 1.4.1.1), encoded by WP_012889284.1.
- Glyceraldehyde 3-phosphate + L-Glutamine + Alpha-D-Ribose 5-phosphate => L-Glutamate + H+ + 3 H2O + Phosphate + Pyridoxal 5'-phosphate in the cytosol. Pyridoxal-5-phosphate synthase, encoded by WP_012892583.1 and WP_012892587.1.
- N2-Acetyl-L-ornithine + L-Glutamate <=> N-Acetyl-L-glutamate + Ornithine in the cytosol. Ornithine transacetylase (EC 2.3.1.35), encoded by WP_012888011.1 or WP_012892543.1.

Genes: WP_012889284.1, WP_012888011.1, WP_012892543.1, WP_012892583.1, WP_012892587.1